EMBL GEMs Fischerella thermalis PCC 7521: Glutamate metabolism
Organism: Fischerella thermalis PCC 7521
4 reactions and 4 genes.
The model file names no subsystems; reactions are grouped by the subsystem or pathway that their identifiers have in BiGG, VMH, KEGG or MetaCyc, so a group may be only a fragment of its pathway.

reaction | equation | compartment | EC | gene rule | PMID
GLNS: Glutamine synthetase | ATP + L-Glutamate + Ammonium => ADP + L-Glutamine + H+ + Phosphate | cytosol | 6.3.1.2 | glnA | -
GLUN: Glutaminase | L-Glutamine + H2O => L-Glutamate + Ammonium | cytosol | 6.3.5.5 | UYK_RS0114900 or glsA | -
GLUDxi: Glutamate dehydrogenase  NAD | L-Glutamate + H2O + NAD+ => 2-Oxoglutarate + H+ + NADH + Ammonium | cytosol | 1.4.1.4 | UYK_RS0110615 | -
GLUDy: Glutamate dehydrogenase (NADP) | L-Glutamate + H2O + NADP+ <=> 2-Oxoglutarate + H+ + NADPH + Ammonium | cytosol | 1.4.1.4 | UYK_RS0110615 | -

Genes: glnA, UYK_RS0110615, UYK_RS0114900, glsA